MapMan bin: Chromatin organisation > DNA methylation > RNA-directed DNA methylation (RdDM) pathway > downstream SUVH-DNAJ methylation reader complex > methylated DNA binding component SUVH1/3
Species: Eragrostis curvula
Database: MapMan bin assignment (PLAZA 5.0)
Identifier: 12.5.1.16.1
Parent bin: Chromatin organisation > DNA methylation > RNA-directed DNA methylation (RdDM) pathway > downstream SUVH-DNAJ methylation reader complex

Genes assigned to this bin (3):
- EJB05_16021
- EJB05_29716
- EJB05_36097
